Organism: Glycine max
Source: MapMan bin assignment (MapMan store resource 533)

Subgroup 1 (3):
LOC100807955, LOC100809641, LOC100791979

Subgroup 2 (2):
- LOC100790181 (probable LRR receptor-like serine/threonine-protein kinase At2g28960)
- LOC102663798 (probable serine/threonine-protein kinase PBL21)

Subgroup 3 (2):
- LOC100779880 (probably inactive receptor-like protein kinase At2g46850)
- LOC100810557 (probably inactive receptor-like protein kinase At2g46850)

MapMan bin: Protein modification > phosphorylation > TKL protein kinase superfamily > URK kinase families
Identifier: 18.4.1.29
Parent bin: Protein modification > phosphorylation > TKL protein kinase superfamily
Child terms with annotated genes: Protein modification > phosphorylation > TKL protein kinase superfamily > URK kinase families > protein kinase (URK-1) (3); Protein modification > phosphorylation > TKL protein kinase superfamily > URK kinase families > protein kinase (URK-2) (2); Protein modification > phosphorylation > TKL protein kinase superfamily > URK kinase families > protein kinase (URK-3) (2)
